# Glycerolipid metabolism - Sulfitobacter mediterraneus
KEGG pathway smed00561
Organism: Sulfitobacter mediterraneus (Prokaryotes > Bacteria > Alphaproteobacteria > Sulfitobacter)
Genes are placed on KEGG's reference pathway by orthology. The organism may not use every step.
Class: Metabolism > Lipid metabolism

Reactions:
  sn-Glycerol 3-phosphate => 1-Acyl-sn-glycerol 3-phosphate. sn-Glycerol 3-phosphate + Acyl-CoA <=> 1-Acyl-sn-glycerol 3-phosphate + CoA (R00851, EC 2.3.1.15). Catalysed by glycerol-3-phosphate O-acyltransferase: JNX03_18135.
  1-Acyl-sn-glycerol 3-phosphate => Phosphatidate. Phosphatidate + CoA <=> 1-Acyl-sn-glycerol 3-phosphate + Acyl-CoA (R02241, EC 2.3.1.51). Catalysed by 1-acyl-sn-glycerol-3-phosphate acyltransferase: JNX03_17970.
  Glycerol => sn-Glycerol 3-phosphate. ATP + Glycerol <=> ADP + sn-Glycerol 3-phosphate (R00847, EC 2.7.1.30). Catalysed by glycerol kinase: glpK (JNX03_12360).
  Acyl phosphate + sn-Glycerol 3-phosphate => 1-Acyl-sn-glycerol 3-phosphate. Acyl phosphate + sn-Glycerol 3-phosphate <=> 1-Acyl-sn-glycerol 3-phosphate + Orthophosphate (R12241, EC 2.3.1.275). Catalysed by acyl phosphate:glycerol-3-phosphate acyltransferase: plsY (JNX03_09980).
  Digalactosyl-diacylglycerol => 1,2-Diacyl-3-beta-D-galactosyl-sn-glycerol. Digalactosyl-diacylglycerol + H2O <=> 1,2-Diacyl-3-beta-D-galactosyl-sn-glycerol + D-Galactose (R04470, EC 3.2.1.22). Catalysed by alpha-galactosidase: JNX03_16740.
  D-Glyceraldehyde <=> D-Glycerate. D-Glyceraldehyde + NAD+ + H2O <=> D-Glycerate + NADH + H+ (R01752, EC 1.2.1.3). Catalysed by aldehyde dehydrogenase (NAD+): JNX03_12660, JNX03_14925, JNX03_15035.
  D-Glycerate => 2-Phospho-D-glycerate. D-Glycerate + ATP <=> 2-Phospho-D-glycerate + ADP (R08572, EC 2.7.1.165). Catalysed by glycerate 2-kinase: JNX03_08570, JNX03_16490.
  Acyl-[acyl-carrier protein] => Acyl phosphate. Acyl-[acyl-carrier protein] + Orthophosphate <=> Acyl phosphate + Acyl-carrier protein (R12240, EC 2.3.1.274). Catalysed by phosphate acyltransferase: plsX (JNX03_05530).
